Phosphatidylglycerol biosynthesis in Geobacillus kaustophilus HTA426

Class: Phospholipid metabolism. Proteins placed by automatic annotation (unreviewed entries).

Sub-pathway: phosphatidylglycerol from CDP-diacylglycerol
Step 1 of 2: CDP-diacylglycerol--glycerol-3-phosphate 1-phosphatidyltransferase (EC 2.7.8.5). Genes: pgsA (GK1293, Q5L0F8)
  a CDP-1,2-diacyl-sn-glycerol + sn-glycerol 3-phosphate = a 1,2-diacyl-sn-glycero-3-phospho-(1'-sn-glycero-3'-phosphate) + CMP + H(+) [RHEA:12593]
